Pathway: ATP-dependent chromatin remodeling - Elaeis guineensis (African oil palm)
KEGG pathway egu03082
Organism: Elaeis guineensis (African oil palm) (Eukaryotes > Plants > Monocots > Palm family)
Derived from the reference map by orthology, which does not show that the pathway is active here.
Class: Genetic Information Processing > Chromosome

## Genes
* 105045237: probable chromatin-remodeling complex ATPase chain isoform X1 [K11654; EC 5.6.2.-]
* 105057748: probable chromatin-remodeling complex ATPase chain isoform X1 [K11654; EC 5.6.2.-]
* 105059957: probable chromatin-remodeling complex ATPase chain [K11654; EC 5.6.2.-]
* 140854506: probable chromatin-remodeling complex ATPase chain isoform X1 [K11654; EC 5.6.2.-]
* 105033758: DNA polymerase II subunit B4 isoform X1 [K02326; EC 2.7.7.7]
* 105049709: DNA polymerase II subunit B4 [K02326; EC 2.7.7.7]
* 105033298: WD-40 repeat-containing protein MSI4 [K10752]
* 105046716: histone-binding protein MSI1 [K10752]
* 105047661: LOW QUALITY PROTEIN: WD-40 repeat-containing protein MSI4 [K10752]
* 105047984: WD-40 repeat-containing protein MSI4 [K10752]
* 105055114: histone-binding protein MSI1 [K10752]
* 105059804: histone-binding protein MSI1 [K10752]
* 105033425: LOW QUALITY PROTEIN: uncharacterized protein [K11643; EC 5.6.2.-]
* 105051204: LOW QUALITY PROTEIN: uncharacterized protein [K11643; EC 5.6.2.-]
* 105055676: uncharacterized protein isoform X2 [K11643; EC 5.6.2.-]
* 105060208: CHD3-type chromatin-remodeling factor PICKLE [K11643; EC 5.6.2.-]
* 105040368: histone deacetylase 1 [K06067; EC 3.5.1.98]
* 105046137: histone deacetylase 6 isoform X1 [K06067; EC 3.5.1.98]
* 105047028: LOW QUALITY PROTEIN: histone deacetylase 6 [K06067; EC 3.5.1.98]
* 105047703: histone deacetylase 1 [K06067; EC 3.5.1.98]
* 105047931: histone deacetylase 1 [K06067; EC 3.5.1.98]
* 105054960: histone deacetylase 1 isoform X1 [K06067; EC 3.5.1.98]
* 105058918: histone deacetylase 9 isoform X2 [K06067; EC 3.5.1.98]
* 105053595: ATP-dependent helicase BRM [K11647; EC 5.6.2.-]
* 105035088: chromatin structure-remodeling complex protein BSH isoform X1 [K11648]
* 105035438: SWI/SNF complex subunit SWI3A homolog isoform X1 [K11649]
* 105038426: SWI/SNF complex subunit SWI3C homolog [K11649]
* 105038790: SWI/SNF complex subunit SWI3A homolog [K11649]
* 105039440: SWI/SNF complex subunit SWI3B [K11649]
* 105051820: SWI/SNF complex subunit SWI3C homolog [K11649]
* 105055948: LOW QUALITY PROTEIN: SWI/SNF complex subunit SWI3D [K11649]
* 140850826: SWI/SNF complex subunit SWI3C homolog isoform X1 [K11649]
* 105032443: SWI/SNF complex component SNF12 homolog [K11650]
* 105051165: SWI/SNF complex component SNF12 homolog [K11650]
* 105058959: actin-related protein 4 [K11340]
* 105034797: uncharacterized protein [K22184]
* 105042663: uncharacterized protein [K22184]
* 105046830: uncharacterized protein [K22184]
* 105051077: uncharacterized protein isoform X1 [K22184]
* 105055227: uncharacterized protein isoform X1 [K22184]
* 105045339: chromatin-remodeling ATPase INO80 isoform X1 [K11665; EC 5.6.2.-]
* 105057676: chromatin-remodeling ATPase INO80 [K11665; EC 5.6.2.-]
* 105044889: protein EIN6 ENHANCER [K11667]
* 105044531: uncharacterized protein [K11671]
* 105034118: LOW QUALITY PROTEIN: ubiquitin carboxyl-terminal hydrolase 2 [K05610; EC 3.4.19.12]
* 105049205: ubiquitin carboxyl-terminal hydrolase 2 [K05610; EC 3.4.19.12]
* 105035142: ruvB-like protein 1 isoform X1 [K04499; EC 5.6.2.4]
* 105045743: ruvB-like protein 1 [K04499; EC 5.6.2.4]
* 140858199: ruvB-like protein 1 [K04499; EC 5.6.2.4]
* 105057972: uncharacterized protein [K11338; EC 5.6.2.3]
* 105060951: uncharacterized protein [K11338; EC 5.6.2.3]
* 105044376: actin-related protein 5 isoform X2 [K11672]
* 105031965: actin-related protein 9 [K11673]
* 105051076: protein PHOTOPERIOD-INDEPENDENT EARLY FLOWERING 1 isoform X4 [K11661; EC 5.6.2.-]
* 105032387: SWR1-complex protein 4 [K11324]
* 105059405: transcription initiation factor TFIID subunit 14b isoform X1 [K11341]
* 105061443: SWR1 complex subunit 2 [K11664]
* 105032845: histone H2A [K11251]
* 105036831: protein H2A.7 [K11251]
* 105037826: probable histone H2A.2 [K11251]
* 105039792: histone H2AX [K11251]
* 105039793: histone H2AX [K11251]
* 105040212: probable histone H2A variant 3 [K11251]
* 105042211: probable histone H2A variant 3 [K11251]
* 105045713: histone H2A [K11251]
* 105046956: histone H2A-IV-like [K11251]
* 105050157: probable histone H2A.1 [K11251]
* 105050979: histone H2A.1 [K11251]
* 105052656: probable histone H2A.2 [K11251]
* 105053410: probable histone H2A variant 3 [K11251]
* 105053411: probable histone H2A variant 3 [K11251]
* 105056977: histone H2A [K11251]
* 105057850: histone H2AX [K11251]
* 105059925: histone H2AX [K11251]
* 105060359: histone H2A.1 [K11251]
* 140858546: protein H2A.7-like [K11251]
* 105054537: actin-related protein 6 isoform X1 [K11662]
* 105057773: actin-related protein 6 isoform X1 [K11662]
* 105045907: SWR1 complex subunit 6 [K11663]
* 105032166: transcription-associated protein 1 [K08874]
* 105057860: uncharacterized protein isoform X1 [K08874]
* 105050172: protein MRG1 [K11339]
* 105061003: protein MRG1 isoform X1 [K11339]
* 105038983: uncharacterized protein isoform X2 [K11322]
* 105039509: uncharacterized protein isoform X1 [K11322]
* 105050016: uncharacterized protein [K11322]
* 105048355: uncharacterized protein [K11344]
* 105058747: uncharacterized protein [K11344]
